Fatty acid beta-oxidation in Angiostrongylus cantonensis

Class: Lipid metabolism. Proteins placed by automatic annotation (unreviewed entries).

Member: carnitine O-palmitoyltransferase (EC 2.3.1.21). Genes: A0A0K0DD52
  (R)-carnitine + hexadecanoyl-CoA = O-hexadecanoyl-(R)-carnitine + CoA [RHEA:12661]
Member: 3-hydroxyacyl-CoA dehydrogenase (EC 1.1.1.35). Genes: A0A158P8I6
  a (3S)-3-hydroxyacyl-CoA + NAD(+) = a 3-oxoacyl-CoA + NADH + H(+) [RHEA:22432]
  (3S)-hydroxyhexadecanoyl-CoA + NAD(+) = 3-oxohexadecanoyl-CoA + NADH + H(+) [RHEA:31159]
  (3S)-hydroxydecanoyl-CoA + NAD(+) = 3-oxodecanoyl-CoA + NADH + H(+) [RHEA:31187]
  (3S)-hydroxyhexadecanoyl-CoA = (2E)-hexadecenoyl-CoA + H2O [RHEA:31163]
Member. Genes: A0A0K0DCH1
  4,8-dimethylnonanoyl-CoA + (R)-carnitine = O-4,8-dimethylnonanoyl-(R)-carnitine + CoA [RHEA:44860]
Member. Genes: A0A0K0CWM2
  (3E,5Z,8Z,11Z,14Z)-eicosapentaenoyl-CoA = (2E,4E,8Z,11Z,14Z)-eicosapentaenoyl-CoA [RHEA:45224]
  (3E,5Z)-octadienoyl-CoA = (2E,4E)-octadienoyl-CoA [RHEA:45244]
